Organism: Penicillium decumbens. Proteins placed by automatic annotation (unreviewed entries).

Other members. Genes: PENDEC_c015G03725 (A0A1V6P8Q9), PENDEC_c004G07227 (A0A1V6PIB2)

Pathway: 7,8-dihydroneopterin triphosphate biosynthesis (cofactor biosynthesis) in Penicillium decumbens.
